One subsystem of EMBL GEMs Komagataeibacter xylinus E25, a genome-scale metabolic model of Komagataeibacter xylinus E25: 3 reactions and 2 genes.
The model file names no subsystems; reactions are grouped by the subsystem or pathway that their identifiers have in BiGG, VMH, KEGG or MetaCyc, so a group may be only a fragment of its pathway.

1. Dihydropyrimidinase (5,6-dihydrouracil), EC 3.5.2.2
   5,6-dihydrouracil + H2O => H+ + N-Carbamoyl-beta-alanine  (cytosol)

2. B-ureidopropionase, EC 3.5.1.6
   2 H+ + H2O + N-Carbamoyl-beta-alanine => Beta-Alanine + CO2 + Ammonium  (cytosol)
   Genes: WP_025437119.1

3. Dihydrouracil dehydrogenase (NADP), EC 1.3.1.2
   5,6-dihydrouracil + NADP+ <=> H+ + NADPH + Uracil  (cytosol)
   Genes: WP_025438514.1

Genes: WP_025438514.1, WP_025437119.1

Subsystem: Pyrimidine catabolism